A KEGG organism pathway
Organism: Pseudarthrobacter quantipunctorum (Prokaryotes > Bacteria > Actinomycetota > Pseudarthrobacter)
Derived from the reference map by orthology, which does not show that the pathway is active here.
Only part of this genome's gene assignments is listed here.

[Reactions]
* beta-D-Glucuronoside => D-Glucuronate. H2O + beta-D-Glucuronoside <=> D-Glucuronate + Alcohol (R01478, EC 3.2.1.31). Catalysed by beta-glucuronidase: uidA (WHH00_10260).
* D-Glucose 1-phosphate => UDP-glucose. UTP + D-Glucose 1-phosphate <=> Diphosphate + UDP-glucose (R00289, EC 2.7.7.9). Catalysed by UTP--glucose-1-phosphate uridylyltransferase: galU (WHH00_03720), galU (WHH00_05550).
* D-Glucuronate <=> D-Fructuronate (R01482, EC 5.3.1.12). Catalysed by glucuronate isomerase: uxaC (WHH00_10270).
* D-Mannonate <=> 2-Dehydro-3-deoxy-D-gluconate. D-Mannonate <=> 2-Dehydro-3-deoxy-D-gluconate + H2O (R05606, EC 4.2.1.8). Catalysed by mannonate dehydratase: manD (WHH00_10250).
* D-Galacturonate <=> D-Tagaturonate (R01983, EC 5.3.1.12). Catalysed by glucuronate isomerase: uxaC.
* L-Xylulose <=> L-Xylulose 1-phosphate. ATP + L-Xylulose <=> ADP + L-Xylulose 1-phosphate (R01902, EC 2.7.1.5). Catalysed by rhamnulokinase: WHH00_02995.
* L-Xylulose <=> L-Lyxose (R01906, EC 5.3.1.-). Catalysed by L-rhamnose isomerase / sugar isomerase: rhaI (WHH00_02985).
* D-Xylose <=> D-Xylulose (R01432, EC 5.3.1.5). Catalysed by xylose isomerase: xylA (WHH00_07600).
* Pectate => 4-(4-Deoxy-alpha-D-gluc-4-enuronosyl)-D-galacturonate. Pectate <=> 4-(4-Deoxy-alpha-D-gluc-4-enuronosyl)-D-galacturonate + Pectate (R02361, EC 4.2.2.2). Catalysed by pectate lyase: WHH00_19135.
* D-Ribulose 5-phosphate <=> D-Xylulose 5-phosphate (R01529, EC 5.1.3.1). Catalysed by ribulose-phosphate 3-epimerase: rpe (WHH00_10585).
* D-Ribulose <=> D-Ribulose 5-phosphate. ATP + D-Ribulose <=> ADP + D-Ribulose 5-phosphate (R01526, EC 2.7.1.16). Catalysed by L-ribulokinase: araB (WHH00_17010).
* L-Arabinose <=> L-Ribulose (R01761, EC 5.3.1.4). Catalysed by L-arabinose isomerase: araA (WHH00_17000).
* L-Ribulose <=> L-Ribulose 5-phosphate. ATP + L-Ribulose <=> ADP + L-Ribulose 5-phosphate (R02439, EC 2.7.1.16). Catalysed by L-ribulokinase: araB.

This pathway is Pentose and glucuronate interconversions - Pseudarthrobacter quantipunctorum.
KEGG pathway pqa00040
Class: Metabolism > Carbohydrate metabolism
